Ubiquinone biosynthesis in Holospora obtusa F1

Class: Cofactor biosynthesis. Proteins placed by automatic annotation (unreviewed entries).

Member: 2-methoxy-6-polyprenyl-1,4-benzoquinol methylase (EC 2.1.1.201); demethylmenaquinone methyltransferase (EC 2.1.1.163). Genes: ubiE (P618_200386, W6TE54)
  a 2-methoxy-6-(all-trans-polyprenyl)benzene-1,4-diol + S-adenosyl-L-methionine = a 5-methoxy-2-methyl-3-(all-trans-polyprenyl)benzene-1,4-diol + S-adenosyl-L-homocysteine + H(+) [RHEA:28286]
  a 2-demethylmenaquinol + S-adenosyl-L-methionine = a menaquinol + S-adenosyl-L-homocysteine + H(+) [RHEA:42640]
